MapMan bin: RNA biosynthesis > organelle machinery > RNA polymerase activities > plastid-encoded RNA polymerase (PEP) complex > essential co-factor components > component PAP2/TAC2
Species: Musa acuminata
Database: MapMan bin assignment (PLAZA 5.0)
Identifier: 15.6.1.2.2.2
Parent bin: RNA biosynthesis > organelle machinery > RNA polymerase activities > plastid-encoded RNA polymerase (PEP) complex > essential co-factor components

Genes assigned to this bin (1):
- Ma01_g11570
